Nonribosomal peptide structures - Limosilactobacillus vaginalis
KEGG pathway lva01054
Organism: Limosilactobacillus vaginalis (Prokaryotes > Bacteria > Bacilli > Limosilactobacillus)
Genes are placed on KEGG's reference pathway by orthology. The organism may not use every step.
Class: Metabolism > Metabolism of terpenoids and polyketides

[Genes]
LV515_01395: amino acid racemase [K01779; EC 5.1.1.13]
LV515_07180: amino acid racemase [K01779; EC 5.1.1.13]

[Compounds on the reference map, across all species]
L-Serine; Viomycin; Bleomycin B2; Microcystin LR; Gramicidin S; Pristinamycin IA; Mycosubtilin; Tyrocidine; Fengycin; Surfactin; Lichenysin D; Iturin A; Bacillomycin D; Syringomycin; Bacitracin A; Aminomalonyl-[acp]; Colibactin
